Pathway: Protein export - Campylobacter curvus
KEGG pathway ccv03060
Organism: Campylobacter curvus (Prokaryotes > Bacteria > Campylobacterota > Campylobacter)
Derived from the reference map by orthology, which does not show that the pathway is active here.
Class: Genetic Information Processing > Folding, sorting and degradation

The protein export is the active transport of proteins from the cytoplasm to the exterior of the cell, or to the periplasmic compartment in Gram-negative bacteria. The sec dependent pathway is the general protein export system that transports newly synthesized proteins into or across the cell membrane. The translocation channel is formed from a conserved trimeric membrane protein complex, called the Sec61/SecY complex. The twin-arginine translocation (Tat) pathway is another protein transport system that transports folded proteins in bacteria, archaea, and chloroplasts. Many Tat systems comprise three functionally different membrane proteins, TatA, TatB, and TatC, but TatA and TatE seem to have overlapping functions, with TatA having by far the more important role.

## Genes
secY (CCV52592_1014): preprotein translocase SecYEG, SecY subunit [K03076]
secE (CCV52592_0175): preprotein translocase SecYEG, SecE subunit [K03073]
secG (CCV52592_2113): preprotein translocase SecYEG, SecG subunit [K03075]
secD (CCV52592_0707): protein-export membrane protein SecD [K03072]
secF (CCV52592_0708): protein-export membrane protein SecF [K03074]
yajC (CCV52592_0706): preprotein translocase subunit YajC [K03210]
oxaA (CCV52592_1831): membrane protein insertase, YidC/Oxa1 family [K03217]
secA (CCV52592_1859): preprotein translocase, SecA subunit [K03070; EC 7.4.2.8]
ffh (CCV52592_0675): signal recognition particle protein [K03106; EC 3.6.5.4]
srpB (CCV52592_2126): bacterial signal recognition particle RNA (4.5S RNA) [K01983]
ftsY (CCV52592_1395): cell division protein FtsY [K03110]
CCV52592_1255: twin arginine translocation system, TatA/E family protein [K03116]
CCV52592_1574: twin arginine translocation system, TatB family protein [K03117]
tatC (CCV52592_1575): twin arginine translocation system, TatC protein [K03118]
lepB (CCV52592_0800): leader peptidase (signal peptidase I) [K03100; EC 3.4.21.89]
lspA (CCV52592_0743): prolipoprotein signal peptidase II [K03101; EC 3.4.23.36]
